A KEGG organism pathway
Organism: Caldicellulosiruptor changbaiensis (Prokaryotes > Bacteria > other Bacillota > Caldicellulosiruptor)
Projected from a reference pathway through KEGG orthologs, so not all of it need apply to this organism.

[Reactions]
  L-Glutamate => L-Glutamyl 5-phosphate. ATP + L-Glutamate <=> ADP + L-Glutamyl 5-phosphate (R00239, EC 2.7.2.11). Catalysed by glutamate 5-kinase: proB (ELD05_07795).
  L-Glutamyl 5-phosphate => L-Glutamate 5-semialdehyde. L-Glutamate 5-semialdehyde + Orthophosphate + NADP+ <=> L-Glutamyl 5-phosphate + NADPH + H+ (R03313, EC 1.2.1.41). Catalysed by glutamate-5-semialdehyde dehydrogenase: ELD05_07790.

Name of this pathway: Carbapenem biosynthesis - Caldicellulosiruptor changbaiensis
KEGG pathway ccha00332
Class: Metabolism > Biosynthesis of other secondary metabolites
